Protein homeostasis > proteolysis > metallopeptidase activities > M48-class metallopeptidase activities > zinc metalloprotease (STE24)
Cucumis sativus, MapMan bin assignment (MapMan store resource 536)

Identifier: 19.4.5.5.2
Parent bin: Protein homeostasis > proteolysis > metallopeptidase activities > M48-class metallopeptidase activities

Genes assigned to this bin (1):
- csav3_3g008710
